Pathway: Arginine biosynthesis - Microbacterium horticulturae
KEGG pathway mhot00220
Organism: Microbacterium horticulturae (Prokaryotes > Bacteria > Actinomycetota > Microbacterium)
Projected from a reference pathway through KEGG orthologs, so not all of it need apply to this organism.
Only part of this genome's gene assignments is listed here.
Class: Metabolism > Amino acid metabolism

## Ornithine-ammonia cycle (module M00978, complete in this genome)
(1) Ammonia => L-Glutamine. ATP + L-Glutamate + Ammonia <=> ADP + Orthophosphate + L-Glutamine (R00253, EC 6.3.1.2). Catalysed by glutamine synthetase: glnA (PU630_07715), glnA (PU630_07790).
(2) L-Glutamine => Carbamoyl phosphate. 2 ATP + L-Glutamine + HCO3- + H2O <=> 2 ADP + Orthophosphate + L-Glutamate + Carbamoyl phosphate (R00575, EC 6.3.5.5). Catalysed by carbamoyl-phosphate synthase large subunit: carB (PU630_08270); carbamoyl-phosphate synthase small subunit: carA (PU630_08265).
(3) Carbamoyl phosphate => L-Citrulline. Carbamoyl phosphate + L-Ornithine <=> Orthophosphate + L-Citrulline (R01398, EC 2.1.3.3). Catalysed by ornithine carbamoyltransferase: argF (PU630_10500).
(4) L-Citrulline => N-(L-Arginino)succinate. ATP + L-Citrulline + L-Aspartate <=> AMP + Diphosphate + N-(L-Arginino)succinate (R01954, EC 6.3.4.5). Catalysed by argininosuccinate synthase: argG (PU630_00175).
(5) N-(L-Arginino)succinate => L-Arginine. N-(L-Arginino)succinate <=> Fumarate + L-Arginine (R01086, EC 4.3.2.1). Catalysed by argininosuccinate lyase: argH (PU630_10495).
(6) L-Arginine => CO2 + Ammonia. L-Arginine + 2 H2O <=> L-Ornithine + CO2 + 2 Ammonia (R13308, EC 3.5.3.27). Catalysed by arginine dihydrolase: PU630_13550.

## Ornithine biosynthesis, glutamate => ornithine (module M00028, complete in this genome)
(1) L-Glutamate => N-Acetyl-L-glutamate. Acetyl-CoA + L-Glutamate <=> CoA + N-Acetyl-L-glutamate (R00259, EC 2.3.1.1). Catalysed by glutamate N-acetyltransferase / amino-acid N-acetyltransferase: argJ (PU630_10515).
(2) N-Acetyl-L-glutamate => N-Acetyl-L-glutamate 5-phosphate. ATP + N-Acetyl-L-glutamate <=> ADP + N-Acetyl-L-glutamate 5-phosphate (R02649, EC 2.7.2.8). Catalysed by acetylglutamate kinase: argB (PU630_10510).
(3) N-Acetyl-L-glutamate 5-phosphate => N-Acetyl-L-glutamate 5-semialdehyde. N-Acetyl-L-glutamate 5-semialdehyde + Orthophosphate + NADP+ <=> N-Acetyl-L-glutamate 5-phosphate + NADPH + H+ (R03443, EC 1.2.1.38). Catalysed by N-acetyl-gamma-glutamyl-phosphate reductase: argC (PU630_10520).
(4) N-Acetyl-L-glutamate 5-semialdehyde => N-Acetylornithine. N-Acetylornithine + 2-Oxoglutarate <=> N-Acetyl-L-glutamate 5-semialdehyde + L-Glutamate (R02283, EC 2.6.1.11). Catalysed by acetylornithine/N-succinyldiaminopimelate aminotransferase: PU630_10505.
(5) N-Acetylornithine <=> L-Ornithine. N-Acetylornithine + L-Glutamate <=> L-Ornithine + N-Acetyl-L-glutamate (R02282, EC 2.3.1.35). Catalysed by glutamate N-acetyltransferase / amino-acid N-acetyltransferase: argJ.

## Further reactions
  L-Glutamate <=> Ammonia. L-Glutamate + NADP+ + H2O <=> 2-Oxoglutarate + Ammonia + NADPH + H+ (R00248, EC 1.4.1.4). Catalysed by glutamate dehydrogenase (NADP+): gdhA (PU630_10195).
  L-Glutamine => Ammonia. L-Glutamine + H2O <=> L-Glutamate + Ammonia (R00256, EC 3.5.1.2, 6.3.5.5). Catalysed by glutaminase: glsA (PU630_05340); carbamoyl-phosphate synthase large subunit: carB; carbamoyl-phosphate synthase small subunit: carA; phosphoribosylformylglycinamidine synthase subunit PurQ / glutaminase: purQ (PU630_00450).
  2-Oxoglutarate => L-Glutamate. L-Alanine + 2-Oxoglutarate <=> Pyruvate + L-Glutamate (R00258, EC 2.6.1.2). Catalysed by alanine-synthesizing transaminase: PU630_11430.

## Modules complete in this genome
  Ornithine biosynthesis, glutamate => ornithine (M00028)
  Arginine biosynthesis, ornithine => arginine (M00844)
  Ornithine-ammonia cycle (M00978)
